Arginine biosynthesis in Bizionia M204

Genome GCF_023205095.1 (Bacteroidota); 5 of 12 orthologous groups present.

- ArgA, N-acetylglutamate synthase (COG1246; EC 2.3.1.1): GMA17_RS05270 (WP_248399919.1, 155 aa)
- ArgD, Acetylornithine aminotransferase (COG4992; EC 2.6.1.11;EC 2.6.1.17): GMA17_RS02020 (WP_248398588.1, 397 aa), GMA17_RS03315 (WP_248399117.1, 415 aa)
- ArgE, Acetylornithine deacetylase (COG0624; EC 3.5.1.16): GMA17_RS06495 (WP_248400307.1, 269 aa), GMA17_RS11110 (WP_248396091.1, 462 aa)
- CarA, Carbamoylphosphate synthase small subunit (COG0505; EC 6.3.5.5): GMA17_RS00855 (WP_248398069.1, 367 aa)
- CarB, Carbamoylphosphate synthase large subunit (COG0458; EC 6.3.5.5): GMA17_RS06975 (WP_248400429.1, 950 aa)
Not found in this genome: ArgJ (COG1364), ArgB (COG0548), ArgC (COG0002), ArgD (COG0160), ArgF (COG0078), ArgG (COG0137), ArgH (COG0165)
